Organism: Streptomyces liliifuscus. Proteins placed by automatic annotation (unreviewed entries).

Sub-pathway: D-alanine from L-alanine
Step 1 of 1: alanine racemase (EC 5.1.1.1). Genes: JEQ17_28130 (A0A7T7I8D9)
  L-alanine = D-alanine [RHEA:20249]

Pathway: D-alanine biosynthesis (amino-acid biosynthesis) in Streptomyces liliifuscus.
